EMBL GEMs Lactobacillus fructivorans ATCC 27394: Glycerophospholipid metabolism
Organism: Lactobacillus fructivorans ATCC 27394
71 reactions and 6 genes.
The model file names no subsystems; reactions are grouped by the subsystem or pathway that their identifiers have in BiGG, VMH, KEGG or MetaCyc, so a group may be only a fragment of its pathway.

reaction | equation | compartment | EC | gene rule | PMID
2-acyl-glycerophospho-ethanolamine acyltransferase (n-C16:0) | 2-Acyl-sn-glycero-3-phosphoethanolamine (n-C16:0) + ATP + Hexadecanoate (n-C16:0) → AMP + Phosphatidylethanolamine (dihexadecanoyl, n-C16:0) + Diphosphate | cytosol | 2.3.1.40 | - | -
2-acyl-glycerophospho-glycerol acyltransferase (n-C14:1) | 2-Acyl-sn-glycero-3-phosphoglycerol (n-C14:1) + ATP + Tetradecenoate (n-C14:1) → AMP + Phosphatidylglycerol (ditetradec-7-enoyl, n-C14:1) + Diphosphate | cytosol | - | - | -
2-acyl-glycerophospho-glycerol acyltransferase (n-C16:0) | 2-Acyl-sn-glycero-3-phosphoglycerol (n-C16:0) + ATP + Hexadecanoate (n-C16:0) → AMP + Phosphatidylglycerol (dihexadecanoyl, n-C16:0) + Diphosphate | cytosol | - | - | -
Aldose reductase (acetol) | Acetol + H+ + NADH → (R)-Propane-1,2-diol + NAD+ | cytosol | - | WP_010022460.1 | -
Diacylglycerol kinase (n-C12:0) | 1,2-Diacyl-sn-glycerol (didodecanoyl, n-C12:0) + ATP → ADP + H+ + 1,2-didodecanoyl-sn-glycerol 3-phosphate | cytosol | - | LfDm3_RS05000 [WP_010022773_1] | -
CDP-diacylglycerol synthetase (n-C12:0) | CTP + H+ + 1,2-didodecanoyl-sn-glycerol 3-phosphate → CDP-1,2-didodecanoylglycerol + Diphosphate | cytosol | 2.7.7.41 | WP_056998262.1 | -
Phosphatidylglycerol synthase (n-C12:0) | CDP-1,2-didodecanoylglycerol + Glycerol 3-phosphate → CMP + H+ + Phosphatidylglycerophosphate (didodecanoyl, n-C12:0) | cytosol | 2.7.8.5 | - | -
Phosphatidylglycerol phosphate phosphatase (n-C14:0) | H2O + Phosphatidylglycerophosphate (didodecanoyl, n-C12:0) → Phosphatidylglycerol (didodecanoyl, n-C12:0) + Phosphate | cytosol | 3.1.3.27 | - | -
Diacylglycerol kinase (n-C14:0) | 1,2-Diacyl-sn-glycerol (ditetradecanoyl, n-C14:0) + ATP → ADP + H+ + 1,2-ditetradecanoyl-sn-glycerol 3-phosphate | cytosol | - | LfDm3_RS05000 [WP_010022773_1] | -
CDP-diacylglycerol synthetase (n-C14:0) | CTP + H+ + 1,2-ditetradecanoyl-sn-glycerol 3-phosphate → CDP-1,2-ditetradecanoylglycerol + Diphosphate | cytosol | 2.7.7.41 | WP_056998262.1 | -
Phosphatidylglycerol synthase (n-C14:0) | CDP-1,2-ditetradecanoylglycerol + Glycerol 3-phosphate → CMP + H+ + Phosphatidylglycerophosphate (ditetradecanoyl, n-C14:0) | cytosol | - | - | -
Phosphatidylglycerol phosphate phosphatase (n-C14:0) | H2O + Phosphatidylglycerophosphate (ditetradecanoyl, n-C14:0) → Phosphatidylglycerol (ditetradecanoyl, n-C14:0) + Phosphate | cytosol | - | - | -
Diacylglycerol kinase (n-C14:1) | 1,2-Diacyl-sn-glycerol (ditetradec-7-enoyl, n-C14:1) + ATP → ADP + H+ + 1,2-ditetradec-7-enoyl-sn-glycerol 3-phosphate | cytosol | - | LfDm3_RS05000 [WP_010022773_1] | -
Diacylglycerol kinase (n-C16:0) | 1,2-Diacyl-sn-glycerol (dihexadecanoyl, n-C16:0) + ATP → ADP + H+ + 1,2-dihexadecanoyl-sn-glycerol 3-phosphate | cytosol | 2.7.1.107 | LfDm3_RS05000 [WP_010022773_1] | -
CDP-diacylglycerol synthetase (n-C16:0) | CTP + H+ + 1,2-dihexadecanoyl-sn-glycerol 3-phosphate → CDP-1,2-dihexadecanoylglycerol + Diphosphate | cytosol | 2.7.7.41 | WP_056998262.1 | -
CDPPT160 | CDP-1,2-dihexadecanoylglycerol + Myo-Inositol → CMP + H+ + Phosphatidyl 1D myo inositol | cytosol | - | - | -
Diacylglycerol kinase (n-C16:1) | 1,2-Diacyl-sn-glycerol (dihexadec-9-enoyl, n-C16:1) + ATP → ADP + H+ + 1,2-dihexadec-9-enoyl-sn-glycerol 3-phosphate | cytosol | - | LfDm3_RS05000 [WP_010022773_1] | -
CDP-diacylglycerol synthetase (n-C16:1) | CTP + H+ + 1,2-dihexadec-9-enoyl-sn-glycerol 3-phosphate → CDP-1,2-dihexadec-9-enoylglycerol + Diphosphate | cytosol | 2.7.7.41 | WP_056998262.1 | -
Phosphatidylglycerol synthase (n-C16:1) | CDP-1,2-dihexadec-9-enoylglycerol + Glycerol 3-phosphate → CMP + H+ + Phosphatidylglycerophosphate (dihexadec-9-enoyl, n-C16:1) | cytosol | 2.7.8.5 | - | -
Phosphatidylglycerol phosphate phosphatase (n-C16:1) | H2O + Phosphatidylglycerophosphate (dihexadec-9-enoyl, n-C16:1) → Phosphatidylglycerol (dihexadec-9-enoyl, n-C16:1) + Phosphate | cytosol | 3.1.3.27 | - | -
Diacylglycerol kinase (n-C18:0) | 1,2-Diacyl-sn-glycerol (dioctadecanoyl, n-C18:0) + ATP → ADP + H+ + 1,2-dioctadecanoyl-sn-glycerol 3-phosphate | cytosol | - | LfDm3_RS05000 [WP_010022773_1] | -
CDP-diacylglycerol synthetase (n-C18:0) | CTP + H+ + 1,2-dioctadecanoyl-sn-glycerol 3-phosphate → CDP-1,2-dioctadecanoylglycerol + Diphosphate | cytosol | 2.7.7.41 | WP_056998262.1 | -
Phosphatidylglycerol synthase (n-C18:0) | CDP-1,2-dioctadecanoylglycerol + Glycerol 3-phosphate → CMP + H+ + Phosphatidylglycerophosphate (dioctadecanoyl, n-C18:0) | cytosol | 2.7.8.5 | - | -
Phosphatidylglycerol phosphate phosphatase (n-C18:0) | H2O + Phosphatidylglycerophosphate (dioctadecanoyl, n-C18:0) → Phosphatidylglycerol (dioctadecanoyl, n-C18:0) + Phosphate | cytosol | 3.1.3.27 | - | -
Diacylglycerol kinase (n-C18:1) | 1,2-Diacyl-sn-glycerol (dioctadec-11-enoyl, n-C18:1) + ATP → ADP + H+ + 1,2-dioctadec-11-enoyl-sn-glycerol 3-phosphate | cytosol | - | LfDm3_RS05000 [WP_010022773_1] | -
CDP-diacylglycerol synthetase (n-C18:1) | CTP + H+ + 1,2-dioctadec-11-enoyl-sn-glycerol 3-phosphate → CDP-1,2-dioctadec-11-enoylglycerol + Diphosphate | cytosol | 2.7.7.41 | WP_056998262.1 | -
Phosphatidylglycerol synthase (n-C18:1) | CDP-1,2-dioctadec-11-enoylglycerol + Glycerol 3-phosphate → CMP + H+ + Phosphatidylglycerophosphate (dioctadec-11-enoyl, n-C18:1) | cytosol | 2.7.8.5 | - | -
Phosphatidylglycerol phosphate phosphatase (n-C18:1) | H2O + Phosphatidylglycerophosphate (dioctadec-11-enoyl, n-C18:1) → Phosphatidylglycerol (dioctadec-11-enoyl, n-C18:1) + Phosphate | cytosol | 3.1.3.27 | - | -
Lysophospholipase L2 (2-acylglycerophosphoglycerol, n-C12:0) | 2-Acyl-sn-glycero-3-phosphoglycerol (n-C12:0) + H2O → Dodecanoate (n-C12:0) + Glycerophosphoglycerol + H+ | cytosol | - | - | -
2-acyl-glycerophospho-ethanolamine acyltransferase (n-C12:0) | 2-Acyl-sn-glycero-3-phosphoethanolamine (n-C12:0) + ATP + Dodecanoate (n-C12:0) → AMP + Phosphatidylethanolamine (didodecanoyl, n-C12:0) + Diphosphate | cytosol | - | - | -
Glycerophosphodiester phosphodiesterase (Glycerophosphoglycerol) | Glycerophosphoglycerol + H2O → Glycerol + Glycerol 3-phosphate + H+ | cytosol | 3.1.4.46 | - | -
Glycerol-3-phosphate acyltransferase (C12:0) | Dodecanoyl-ACP (n-C12:0ACP) + Glycerol 3-phosphate → 1-dodecanoyl-sn-glycerol 3-phosphate + Acyl carrier protein | cytosol | 2.3.1.15 | WP_056998031.1 | -
1-tetradecanoyl-sn-glycerol 3-phosphate O-acyltransferase (n-C12:0) | 1-dodecanoyl-sn-glycerol 3-phosphate + Dodecanoyl-ACP (n-C12:0ACP) → Acyl carrier protein + 1,2-didodecanoyl-sn-glycerol 3-phosphate | cytosol | 2.3.1.51 | - | -
Glycerol-3-phosphate acyltransferase (C14:0) | Glycerol 3-phosphate + Myristoyl-ACP (n-C14:0ACP) → 1-tetradecanoyl-sn-glycerol 3-phosphate + Acyl carrier protein | cytosol | 2.3.1.15 | WP_056998031.1 | -
1-tetradecanoyl-sn-glycerol 3-phosphate O-acyltransferase (n-C14:0) | 1-tetradecanoyl-sn-glycerol 3-phosphate + Myristoyl-ACP (n-C14:0ACP) → Acyl carrier protein + 1,2-ditetradecanoyl-sn-glycerol 3-phosphate | cytosol | 2.3.1.51 | - | -
Glycerol-3-phosphate acyltransferase (C16:0) | Glycerol 3-phosphate + Palmitoyl-ACP (n-C16:0ACP) → 1-hexadecanoyl-sn-glycerol 3-phosphate + Acyl carrier protein | cytosol | 2.3.1.15 | WP_039142831.1 or WP_056998031.1 | -
1-hexadecanoyl-sn-glycerol 3-phosphate O-acyltransferase (n-C16:0) | 1-hexadecanoyl-sn-glycerol 3-phosphate + Palmitoyl-ACP (n-C16:0ACP) → Acyl carrier protein + 1,2-dihexadecanoyl-sn-glycerol 3-phosphate | cytosol | 2.3.1.51 | - | -
Glycerol-3-phosphate acyltransferase (C16:1) | Glycerol 3-phosphate + Cis-hexadec-9-enoyl-[acyl-carrier protein] (n-C16:1) → 1-hexadec-9-enoyl-sn-glycerol 3-phosphate + Acyl carrier protein | cytosol | 2.3.1.15 | WP_039142831.1 or WP_056998031.1 | -
1-hexadec-7-enoyl-sn-glycerol 3-phosphate O-acyltransferase (n-C16:1) | 1-hexadec-9-enoyl-sn-glycerol 3-phosphate + Cis-hexadec-9-enoyl-[acyl-carrier protein] (n-C16:1) → Acyl carrier protein + 1,2-dihexadec-9-enoyl-sn-glycerol 3-phosphate | cytosol | 2.3.1.51 | - | -
Glycerol-3-phosphate acyltransferase (C18:0) | Glycerol 3-phosphate + Octadecanoyl-ACP (n-C18:0ACP) → 1-octadecanoyl-sn-glycerol 3-phosphate + Acyl carrier protein | cytosol | 2.3.1.15 | WP_039142831.1 or WP_056998031.1 | -
1-octadecanoyl-sn-glycerol 3-phosphate O-acyltransferase (n-C18:0) | 1-octadecanoyl-sn-glycerol 3-phosphate + Octadecanoyl-ACP (n-C18:0ACP) → Acyl carrier protein + 1,2-dioctadecanoyl-sn-glycerol 3-phosphate | cytosol | 2.3.1.51 | - | -
Glycerol-3-phosphate acyltransferase (C18:1) | Glycerol 3-phosphate + Cis-octadec-11-enoyl-[acyl-carrier protein] (n-C18:1) → 1-octadec-11-enoyl-sn-glycerol 3-phosphate + Acyl carrier protein | cytosol | 2.3.1.15 | WP_039142831.1 or WP_056998031.1 | -
1-octadec-7-enoyl-sn-glycerol 3-phosphate O-acyltransferase (n-C18:1) | 1-octadec-11-enoyl-sn-glycerol 3-phosphate + Cis-octadec-11-enoyl-[acyl-carrier protein] (n-C18:1) → Acyl carrier protein + 1,2-dioctadec-11-enoyl-sn-glycerol 3-phosphate | cytosol | 2.3.1.51 | - | -
Glycerol-3-phosphate dehydrogenase (NAD) | Glycerol 3-phosphate + NAD+ ⇌ Dihydroxyacetone phosphate + H+ + NADH | cytosol | 1.1.1.94 | WP_056998326.1 | -
Lysophospholipase L2 (2-acylglycerophosphoglycerol, n-C14:0) | 2-Acyl-sn-glycero-3-phosphoglycerol (n-C14:0) + H2O → Glycerophosphoglycerol + H+ + Tetradecanoate (n-C14:0) | cytosol | - | - | -
2-acyl-glycerophospho-ethanolamine acyltransferase (n-C14:0) | 2-Acyl-sn-glycero-3-phosphoethanolamine (n-C14:0) + ATP + Tetradecanoate (n-C14:0) → AMP + Phosphatidylethanolamine (ditetradecanoyl, n-C14:0) + Diphosphate | cytosol | - | - | -
Lysophospholipase L2 (2-acylglycerophosphoglycerol, n-C16:1) | 2-Acyl-sn-glycero-3-phosphoglycerol (n-C16:1) + H2O → Glycerophosphoglycerol + H+ + Hexadecenoate (n-C16:1) | cytosol | - | - | -
2-acyl-glycerophospho-ethanolamine acyltransferase (n-C16:1) | 2-Acyl-sn-glycero-3-phosphoethanolamine (n-C16:1) + ATP + Hexadecenoate (n-C16:1) → AMP + Phosphatidylethanolamine (dihexadec-9enoyl, n-C16:1) + Diphosphate | cytosol | - | - | -
Lysophospholipase L2 (2-acylglycerophosphoglycerol, n-C18:0) | 2-Acyl-sn-glycero-3-phosphoglycerol (n-C18:0) + H2O → Glycerophosphoglycerol + H+ + Octadecanoate (n-C18:0) | cytosol | - | - | -
2-acyl-glycerophospho-ethanolamine acyltransferase (n-C18:0) | 2-Acyl-sn-glycero-3-phosphoethanolamine (n-C18:0) + ATP + Octadecanoate (n-C18:0) → AMP + Phosphatidylethanolamine (dioctadecanoyl, n-C18:0) + Diphosphate | cytosol | 2.3.1.40 | - | -
Lysophospholipase L2 (2-acylglycerophosphoglycerol, n-C18:1) | 2-Acyl-sn-glycero-3-phosphoglycerol (n-C18:1) + H2O → Glycerophosphoglycerol + H+ + Octadecenoate (n-C18:1) | cytosol | - | - | -
Phosphatidate phosphatase (periplasmic, n-C12:0) | H2O + 1,2-didodecanoyl-sn-glycerol 3-phosphate → 1,2-Diacyl-sn-glycerol (didodecanoyl, n-C12:0) + Phosphate | periplasm | - | - | -
Phosphatidate phosphatase (periplasmic, n-C14:0) | H2O + 1,2-ditetradecanoyl-sn-glycerol 3-phosphate → 1,2-Diacyl-sn-glycerol (ditetradecanoyl, n-C14:0) + Phosphate | periplasm | - | - | -
Phosphatidate phosphatase (periplasmic, n-C14:1) | H2O + 1,2-ditetradec-7-enoyl-sn-glycerol 3-phosphate → 1,2-Diacyl-sn-glycerol (ditetradec-7-enoyl, n-C14:1) + Phosphate | periplasm | - | - | -
Phosphatidate phosphatase (periplasmic, n-C16:1) | H2O + 1,2-dihexadec-9-enoyl-sn-glycerol 3-phosphate → 1,2-Diacyl-sn-glycerol (dihexadec-9-enoyl, n-C16:1) + Phosphate | periplasm | - | - | -
Phosphatidate phosphatase (periplasmic, n-C18:0) | H2O + 1,2-dioctadecanoyl-sn-glycerol 3-phosphate → 1,2-Diacyl-sn-glycerol (dioctadecanoyl, n-C18:0) + Phosphate | periplasm | - | - | -
Phosphatidate phosphatase (periplasmic, n-C18:1) | H2O + 1,2-dioctadec-11-enoyl-sn-glycerol 3-phosphate → 1,2-Diacyl-sn-glycerol (dioctadec-11-enoyl, n-C18:1) + Phosphate | periplasm | - | - | -
Phospholipase A1 (phosphatidylethanolamine, n-C12:0) (periplasm) | H2O + Phosphatidylethanolamine (didodecanoyl, n-C12:0) → 2-Acyl-sn-glycero-3-phosphoethanolamine (n-C12:0) + Dodecanoate (n-C12:0) + H+ | periplasm | - | - | -
Phospholipase A1 (phosphatidylethanolamine, n-C14:0) (periplasm) | H2O + Phosphatidylethanolamine (ditetradecanoyl, n-C14:0) → 2-Acyl-sn-glycero-3-phosphoethanolamine (n-C14:0) + H+ + Tetradecanoate (n-C14:0) | periplasm | - | - | -
Phospholipase A1 (phosphatidylethanolamine, n-C16:0) (periplasm) | H2O + Phosphatidylethanolamine (dihexadecanoyl, n-C16:0) → 2-Acyl-sn-glycero-3-phosphoethanolamine (n-C16:0) + H+ + Hexadecanoate (n-C16:0) | periplasm | 3.1.1.32 | - | -
Phospholipase A1 (phosphatidylethanolamine, n-C16:1) (periplasm) | H2O + Phosphatidylethanolamine (dihexadec-9enoyl, n-C16:1) → 2-Acyl-sn-glycero-3-phosphoethanolamine (n-C16:1) + H+ + Hexadecenoate (n-C16:1) | periplasm | - | - | -
Phospholipase A1 (phosphatidylethanolamine, n-C18:0) (periplasm) | H2O + Phosphatidylethanolamine (dioctadecanoyl, n-C18:0) → 2-Acyl-sn-glycero-3-phosphoethanolamine (n-C18:0) + H+ + Octadecanoate (n-C18:0) | periplasm | 3.1.1.32 | - | -
Phospholipase A1 (phosphatidylglycerol, n-C12:0) (periplasm) | H2O + Phosphatidylglycerol (didodecanoyl, n-C12:0) → 2-Acyl-sn-glycero-3-phosphoglycerol (n-C12:0) + Dodecanoate (n-C12:0) + H+ | periplasm | - | - | -
Phospholipase A1 (phosphatidylglycerol, n-C14:0) (periplasm) | H2O + Phosphatidylglycerol (ditetradecanoyl, n-C14:0) → 2-Acyl-sn-glycero-3-phosphoglycerol (n-C14:0) + H+ + Tetradecanoate (n-C14:0) | periplasm | - | - | -
Phospholipase A1 (phosphatidylglycerol, n-C14:1) (periplasm) | H2O + Phosphatidylglycerol (ditetradec-7-enoyl, n-C14:1) → 2-Acyl-sn-glycero-3-phosphoglycerol (n-C14:1) + H+ + Tetradecenoate (n-C14:1) | periplasm | - | - | -
Phospholipase A1 (phosphatidylglycerol, n-C16:0) (periplasm) | H2O + Phosphatidylglycerol (dihexadecanoyl, n-C16:0) → 2-Acyl-sn-glycero-3-phosphoglycerol (n-C16:0) + H+ + Hexadecanoate (n-C16:0) | periplasm | - | - | -
Phospholipase A1 (phosphatidylglycerol, n-C16:1) (periplasm) | H2O + Phosphatidylglycerol (dihexadec-9-enoyl, n-C16:1) → 2-Acyl-sn-glycero-3-phosphoglycerol (n-C16:1) + H+ + Hexadecenoate (n-C16:1) | periplasm | - | - | -
Phospholipase A1 (phosphatidylglycerol, n-C18:0) (periplasm) | H2O + Phosphatidylglycerol (dioctadecanoyl, n-C18:0) → 2-Acyl-sn-glycero-3-phosphoglycerol (n-C18:0) + H+ + Octadecanoate (n-C18:0) | periplasm | - | - | -
Phospholipase A1 (phosphatidylglycerol, n-C18:1) (periplasm) | H2O + Phosphatidylglycerol (dioctadec-11-enoyl, n-C18:1) → 2-Acyl-sn-glycero-3-phosphoglycerol (n-C18:1) + H+ + Octadecenoate (n-C18:1) | periplasm | - | - | -
Phospholipase A2 (phosphatidate, n-C16:0) (periplasm) | H2O + 1,2-dihexadecanoyl-sn-glycerol 3-phosphate → 1-hexadecanoyl-sn-glycerol 3-phosphate + H+ + Hexadecanoate (n-C16:0) | periplasm | 3.1.1.4 | - | -
Lysophospholipase L1 (2-acylglycerophosphotidate, n-C16:0) (periplasm) | 1-hexadecanoyl-sn-glycerol 3-phosphate + H2O → Glycerol 3-phosphate + H+ + Hexadecanoate (n-C16:0) | periplasm | 3.1.1.5 | - | -

Genes: WP_010022460.1, LfDm3_RS05000, WP_056998262.1, WP_056998031.1, WP_039142831.1, WP_056998326.1